Valine, leucine and isoleucine biosynthesis - Aeromicrobium chenweiae
KEGG pathway aez00290
Organism: Aeromicrobium chenweiae (Prokaryotes > Bacteria > Actinomycetota > Aeromicrobium)
Genes are placed on KEGG's reference pathway by orthology. The organism may not use every step.
Class: Metabolism > Amino acid metabolism

[Valine/isoleucine biosynthesis, pyruvate => valine / 2-oxobutanoate => isoleucine (module M00019, complete in this genome)]
Step 1: Pyruvate => (S)-2-Acetolactate. (S)-2-Acetolactate + CO2 <=> 2 Pyruvate (R00226, EC 2.2.1.6). Catalysed by acetolactate synthase I/II/III large subunit: C3E78_11965; acetolactate synthase I/III small subunit: C3E78_11960.
Step 2: (S)-2-Acetolactate <=> 3-Hydroxy-3-methyl-2-oxobutanoic acid (R05071, EC 1.1.1.86). Catalysed by ketol-acid reductoisomerase: C3E78_11955.
Step 3: 3-Hydroxy-3-methyl-2-oxobutanoic acid <=> (R)-2,3-Dihydroxy-3-methylbutanoate. (R)-2,3-Dihydroxy-3-methylbutanoate + NADP+ <=> 3-Hydroxy-3-methyl-2-oxobutanoic acid + NADPH + H+ (R04440, EC 1.1.1.86). Catalysed by ketol-acid reductoisomerase: C3E78_11955.
Alternative to steps 2-3: (S)-2-Acetolactate => (R)-2,3-Dihydroxy-3-methylbutanoate. (R)-2,3-Dihydroxy-3-methylbutanoate + NADP+ <=> (S)-2-Acetolactate + NADPH + H+ (R04439, EC 1.1.1.86). Catalysed by ketol-acid reductoisomerase: C3E78_11955.
Step 4: (R)-2,3-Dihydroxy-3-methylbutanoate => 3-Methyl-2-oxobutanoic acid. (R)-2,3-Dihydroxy-3-methylbutanoate <=> 3-Methyl-2-oxobutanoic acid + H2O (R04441, EC 4.2.1.9). Catalysed by dihydroxy-acid dehydratase: ilvD (C3E78_11990).
Step 5: 3-Methyl-2-oxobutanoic acid => L-Valine. L-Valine + 2-Oxoglutarate <=> 3-Methyl-2-oxobutanoic acid + L-Glutamate (R01214, EC 2.6.1.42). Catalysed by branched-chain amino acid aminotransferase: C3E78_10540, C3E78_11920.
Step 6: New starting compound: 2-Oxobutanoate => (S)-2-Aceto-2-hydroxybutanoate. Pyruvate + 2-Oxobutanoate <=> (S)-2-Aceto-2-hydroxybutanoate + CO2 (R08648, EC 2.2.1.6). Catalysed by acetolactate synthase I/II/III large subunit: C3E78_11965; acetolactate synthase I/III small subunit: C3E78_11960.
Step 7: (S)-2-Aceto-2-hydroxybutanoate <=> (R)-3-Hydroxy-3-methyl-2-oxopentanoate (R05069, EC 1.1.1.86). Catalysed by ketol-acid reductoisomerase: C3E78_11955.
Step 8: (R)-3-Hydroxy-3-methyl-2-oxopentanoate <=> (R)-2,3-Dihydroxy-3-methylpentanoate. (R)-2,3-Dihydroxy-3-methylpentanoate + NADP+ <=> (R)-3-Hydroxy-3-methyl-2-oxopentanoate + NADPH + H+ (R05068, EC 1.1.1.86). Catalysed by ketol-acid reductoisomerase: C3E78_11955.
Step 9: (R)-2,3-Dihydroxy-3-methylpentanoate => (S)-3-Methyl-2-oxopentanoic acid. (R)-2,3-Dihydroxy-3-methylpentanoate <=> (S)-3-Methyl-2-oxopentanoic acid + H2O (R05070, EC 4.2.1.9). Catalysed by dihydroxy-acid dehydratase: ilvD.
Step 10: (S)-3-Methyl-2-oxopentanoic acid => L-Isoleucine. L-Isoleucine + 2-Oxoglutarate <=> (S)-3-Methyl-2-oxopentanoic acid + L-Glutamate (R02199, EC 2.6.1.42). Catalysed by branched-chain amino acid aminotransferase: C3E78_10540, C3E78_11920.

[Leucine biosynthesis, 2-oxoisovalerate => 2-oxoisocaproate (module M00432, complete in this genome)]
Step 1: 3-Methyl-2-oxobutanoic acid + Acetyl-CoA => alpha-Isopropylmalate. alpha-Isopropylmalate + CoA <=> Acetyl-CoA + 3-Methyl-2-oxobutanoic acid + H2O (R01213, EC 2.3.3.13). Catalysed by 2-isopropylmalate synthase: leuA (C3E78_06005), C3E78_11905.
Step 2: alpha-Isopropylmalate <=> (2R,3S)-3-Isopropylmalate. alpha-Isopropylmalate <=> 2-Isopropylmaleate + H2O (R03968, EC 4.2.1.33). Catalysed by 3-isopropylmalate/(R)-2-methylmalate dehydratase large subunit: leuC (C3E78_06160); 3-isopropylmalate/(R)-2-methylmalate dehydratase small subunit: leuD (C3E78_06165). Then: (2R,3S)-3-Isopropylmalate <=> 2-Isopropylmaleate + H2O (R04001, EC 4.2.1.33). Catalysed by 3-isopropylmalate/(R)-2-methylmalate dehydratase large subunit: leuC; 3-isopropylmalate/(R)-2-methylmalate dehydratase small subunit: leuD.
Step 3: (2R,3S)-3-Isopropylmalate => 4-Methyl-2-oxopentanoate. (2R,3S)-3-Isopropylmalate + NAD+ <=> (2S)-2-Isopropyl-3-oxosuccinate + NADH + H+ (R04426, EC 1.1.1.85). Catalysed by 3-isopropylmalate dehydrogenase: C3E78_11925. Then: 4-Methyl-2-oxopentanoate + CO2 <=> (2S)-2-Isopropyl-3-oxosuccinate (R01652). Non-enzymatic.

[Isoleucine biosynthesis, pyruvate => 2-oxobutanoate (module M00535, partly present)]
Step 1: Pyruvate => (R)-2-Methylmalate. Reaction R07399. No gene is listed for this step.
Step 2: (R)-2-Methylmalate => 2-Methylmaleate. (R)-2-Methylmalate <=> 2-Methylmaleate + H2O (R03896, EC 4.2.1.35). Catalysed by 3-isopropylmalate/(R)-2-methylmalate dehydratase large subunit: leuC; 3-isopropylmalate/(R)-2-methylmalate dehydratase small subunit: leuD.
Step 3: 2-Methylmaleate => D-erythro-3-Methylmalate. 2-Methylmaleate + H2O <=> D-erythro-3-Methylmalate (R03898, EC 4.2.1.35). Catalysed by 3-isopropylmalate/(R)-2-methylmalate dehydratase large subunit: leuC; 3-isopropylmalate/(R)-2-methylmalate dehydratase small subunit: leuD.
Step 4: D-erythro-3-Methylmalate => 2-Oxobutanoate. 2-Oxobutanoate + CO2 + NADH + H+ <=> D-erythro-3-Methylmalate + NAD+ (R00994, EC 1.1.1.85). Catalysed by 3-isopropylmalate dehydrogenase: C3E78_11925.

[Further reactions]
L-Threonine => 2-Oxobutanoate. L-Threonine <=> 2-Oxobutanoate + Ammonia (R00996, EC 4.3.1.19). Catalysed by threonine dehydratase: C3E78_08860, C3E78_13320, C3E78_13510.
3-Methyl-2-oxobutanoic acid <=> L-Valine. L-Valine + Pyruvate <=> 3-Methyl-2-oxobutanoic acid + L-Alanine (R01215, EC 2.6.1.66). Catalysed by alanine-synthesizing transaminase: C3E78_07215.
3-Methyl-2-oxobutanoic acid => L-Valine. L-Valine + H2O + NAD+ <=> 3-Methyl-2-oxobutanoic acid + Ammonia + NADH + H+ (R01434, EC 1.4.1.9). Catalysed by leucine dehydrogenase: C3E78_16845.
(S)-3-Methyl-2-oxopentanoic acid => L-Isoleucine. L-Isoleucine + NAD+ + H2O <=> (S)-3-Methyl-2-oxopentanoic acid + Ammonia + NADH + H+ (R02196, EC 1.4.1.9). Catalysed by leucine dehydrogenase: C3E78_16845.
L-Leucine <=> 4-Methyl-2-oxopentanoate. L-Leucine + H2O + NAD+ <=> 4-Methyl-2-oxopentanoate + Ammonia + NADH + H+ (R01088, EC 1.4.1.9). Catalysed by leucine dehydrogenase: C3E78_16845.
L-Leucine <=> 4-Methyl-2-oxopentanoate. L-Leucine + 2-Oxoglutarate <=> 4-Methyl-2-oxopentanoate + L-Glutamate (R01090, EC 2.6.1.42). Catalysed by branched-chain amino acid aminotransferase: C3E78_10540, C3E78_11920.

[Modules complete in this genome]
Valine/isoleucine biosynthesis, pyruvate => valine / 2-oxobutanoate => isoleucine (M00019)
Isoleucine biosynthesis, threonine => 2-oxobutanoate => isoleucine (M00570)
Leucine biosynthesis, 2-oxoisovalerate => 2-oxoisocaproate (M00432)
